Pathway: RNA polymerase - Ralstonia solanacearum PSI07
KEGG pathway rsl03020
Organism: Ralstonia solanacearum PSI07 (Prokaryotes > Bacteria > Betaproteobacteria > Ralstonia)
Projected from a reference pathway through KEGG orthologs, so not all of it need apply to this organism.
Class: Genetic Information Processing > Transcription

Genes
rpoB (RPSI07_0463): RNA polymerase, beta subunit [K03043; EC 2.7.7.6]
rpoC (RPSI07_0464): RNA polymerase, beta prime subunit [K03046; EC 2.7.7.6]
rpoA (RPSI07_0505): RNA polymerase, alpha subunit; RNA polymerase alpha chain family [K03040; EC 2.7.7.6]
rpoZ (RPSI07_1270): DNA-directed RNA polymerase subunit omega [K03060; EC 2.7.7.6]
